One subsystem of EMBL GEMs Parasaccharibacter apium G7 7 3c, a genome-scale metabolic model of Parasaccharibacter apium G7 7 3c: 3 reactions and 3 genes.
The model file names no subsystems; reactions are grouped by the subsystem or pathway that their identifiers have in BiGG, VMH, KEGG or MetaCyc, so a group may be only a fragment of its pathway.

1. Dihydroneopterin aldolase
   Dihydroneopterin → Glycolaldehyde + 2 Amino 4 hydroxy 6 hydroxymethyl 7 8 dihydropteridine  (cytosol)
   Genes: WP_081562519.1

2. Dihydropteroate synthase
   4-Aminobenzoate + 2 Amino 4 hydroxy 6 hydroxymethyl 7 8 dihydropteridine → Dihydropteroate + H2O  (cytosol)
   Genes: WP_081563360.1

3. PABB, EC 2.6.1.85
   Chorismate + Ammonium → 4-amino-4-deoxychorismate + H2O  (cytosol)
   Genes: WP_081562511.1

Subsystem: Folate biosynthesis